Tetrahydrofolate biosynthesis in Halomonas chromatireducens

Class: Cofactor biosynthesis. Proteins placed by automatic annotation (unreviewed entries).

Sub-pathway: 2-amino-4-hydroxy-6-hydroxymethyl-7,8-dihydropteridine diphosphate from 7,8-dihydroneopterin triphosphate
Step 3 of 4: dihydroneopterin aldolase (EC 4.1.2.25); 7,8-dihydroneopterin epimerase (EC 5.1.99.8). Genes: folB (LOKO_02183, A0A0X8HEN7)
  7,8-dihydroneopterin = 6-hydroxymethyl-7,8-dihydropterin + glycolaldehyde [RHEA:10540]
  7,8-dihydroneopterin = 7,8-dihydromonapterin [RHEA:45328]

Sub-pathway: 7,8-dihydrofolate from 2-amino-4-hydroxy-6-hydroxymethyl-7,8-dihydropteridine diphosphate and 4-aminobenzoate
Step 1 of 2: dihydropteroate synthase (EC 2.5.1.15). Genes: folP (LOKO_03426, A0A120JWS8)
  (7,8-dihydropterin-6-yl)methyl diphosphate + 4-aminobenzoate = 7,8-dihydropteroate + diphosphate [RHEA:19949]
Step 2 of 2: tetrahydrofolate synthase (EC 6.3.2.17); dihydrofolate synthase (EC 6.3.2.12). Genes: folC (LOKO_01307, A0A0X8HCZ9)
  (6S)-5,6,7,8-tetrahydrofolyl-(gamma-L-Glu)(n) + L-glutamate + ATP = (6S)-5,6,7,8-tetrahydrofolyl-(gamma-L-Glu)(n+1) + ADP + phosphate + H(+) [RHEA:10580]
  7,8-dihydropteroate + L-glutamate + ATP = 7,8-dihydrofolate + ADP + phosphate + H(+) [RHEA:23584]
  10-formyltetrahydrofolyl-(gamma-L-Glu)(n) + L-glutamate + ATP = 10-formyltetrahydrofolyl-(gamma-L-Glu)(n+1) + ADP + phosphate + H(+) [RHEA:51904]
  (6R)-5,10-methylenetetrahydrofolyl-(gamma-L-Glu)(n) + L-glutamate + ATP = (6R)-5,10-methylenetetrahydrofolyl-(gamma-L-Glu)(n+1) + ADP + phosphate + H(+) [RHEA:51912]

Sub-pathway: 5,6,7,8-tetrahydrofolate from 7,8-dihydrofolate
Step 1 of 1: dihydrofolate reductase (EC 1.5.1.3). Genes: dhfrIII (LOKO_00538, A0A120JVM2)
  (6S)-5,6,7,8-tetrahydrofolate + NADP(+) = 7,8-dihydrofolate + NADPH + H(+) [RHEA:15009]

Not placed at a step:
Other members. Genes: folK_1 (LOKO_02184, A0A0X8HEN3), folK_2 (LOKO_03409, A0A125R0P6)
